Galactose metabolism in Candidatus Ornithobacterium hominis
Subsystem of 2127028.3 (emmamglass/ProbioticsAndWomensHealth), a genome-scale metabolic model of Candidatus Ornithobacterium hominis. It holds 7 reactions and 8 genes.
The model file names no subsystems; reactions are grouped by the subsystem or pathway that their identifiers have in BiGG, VMH, KEGG or MetaCyc, so a group may be only a fragment of its pathway.
Gene identifiers with a prefix, such as orh:Ornrh_1641, appear to be sequence matches in KEGG and can belong to other species.

1. 4-epimerase (rxn38829_c), EC 5.1.3.2
   UDP-glucose <=> UDP-galactose  (cytosol)
   Genes: orh:Ornrh_1641 or orh:Ornrh_1734

2. Lactose galactohydrolase (rxn35560_c), EC 3.2.1.108
   beta-Lactose + H2O <=> beta D-Galactose + ALPHA-D-GLUCOSE  (cytosol)
   Genes: parc:CI960_14985 or alus:STSP2_02529 or luo:HHL09_23130 or csto:CGC58_08550

3. CTP:D-Tagatose 6-phosphate 1-phosphotransferase (rxn32803_c), EC 2.7.1.11
   D-Tagatose 6-phosphate + CTP <=> D-Tagatose 1,6-biphosphate + H+ + CDP  (cytosol)
   Genes: orh:Ornrh_0193

4. ITP:D-Tagatose 6-phosphate 1-phosphotransferase (rxn32571_c), EC 2.7.1.11
   ITP + D-Tagatose 6-phosphate <=> IDP + H+ + D-Tagatose 1,6-biphosphate  (cytosol)
   Genes: orh:Ornrh_0193

5. UTP:D-Tagatose 6-phosphate 1-phosphotransferase (rxn32492_c), EC 2.7.1.11
   UTP + D-Tagatose 6-phosphate <=> UDP + H+ + D-Tagatose 1,6-biphosphate  (cytosol)
   Genes: orh:Ornrh_0193

6. ATP:D-tagatose-6-phosphate 1-phosphotransferase (rxn33087_c), EC 2.7.1.11, 2.7.1.144, 2.7.1.56
   ATP + D-Tagatose 6-phosphate <=> ADP + H+ + D-Tagatose 1,6-biphosphate  (cytosol)
   Genes: orh:Ornrh_0193

7. ATP:D-galactose 1-phosphotransferase (rxn34770_c), EC 2.7.1.6
   ATP + Galactose <=> D-Galactose 1-phosphate + ADP + H+  (cytosol)
   Genes: ccyn:CGC48_10555